EMBL GEMs Empedobacter brevis NBRC 14943 ATCC 43319: Pyruvate metabolism
Organism: Empedobacter brevis NBRC 14943 ATCC 43319
6 reactions and 5 genes.
The model file names no subsystems; reactions are grouped by the subsystem or pathway that their identifiers have in BiGG, VMH, KEGG or MetaCyc, so a group may be only a fragment of its pathway.

1. Acetyl-CoA synthetase, EC 6.2.1.1
   Acetate + ATP + CoA → Acetyl-CoA + AMP + Diphosphate  (cytosol)
   Genes: acs [WP_033422694_1]

2. Succinyl-CoA:acetate CoA transferase, EC 2.8.3.18
   Acetate + Succinyl-CoA ⇌ Acetyl-CoA + Succinate  (cytosol)
   Genes: WP_026357502.1

3. (S)-Malate:(acceptor) oxidoreductase, EC 1.1.5.4
   FAD + L-Malate → FADH2 + Oxaloacetate  (cytosol)
   Genes: mqo [WP_019975027_1]

4. D-lactate dehydrogenase, EC 1.1.1.28
   D-Lactate + NAD+ ⇌ H+ + NADH + Pyruvate  (cytosol)
   Genes: H277_RS0108505 [WP_019975165_1]

5. Alcohol dehydrogenase  reverse rxn  acetaldehyde   ethanol, EC 1.1.1.71
   Acetaldehyde + H+ + NADH → Ethanol + NAD+  (cytosol)
   Genes: H277_RS0105140 [WP_019974515_1]

6. Alcohol dehydrogenase (ethanol), EC 1.1.1.71
   Ethanol + NAD+ ⇌ Acetaldehyde + H+ + NADH  (cytosol)
   Genes: H277_RS0105140 [WP_019974515_1]